# Oxidative phosphorylation - Streptomyces sp. NL15-2K
KEGG pathway kbu00190
Organism: Streptomyces sp. NL15-2K (Prokaryotes > Bacteria > Actinomycetota > Streptomyces)
The steps and any description are KEGG's general ones. This genome's genes are matched to them by orthology.
Class: Metabolism > Energy metabolism

## Reactions
- Succinate + Quinone => Fumarate + Hydroquinone. Quinone + Succinate <=> Hydroquinone + Fumarate (R02164, EC 1.3.5.1). Catalysed by succinate dehydrogenase flavoprotein subunit: Q4V64_05275, sdhA (Q4V64_32475), Q4V64_34225; succinate dehydrogenase iron-sulfur subunit: Q4V64_05270, Q4V64_32470, Q4V64_34220; succinate dehydrogenase cytochrome b subunit: Q4V64_05280, sdhC (Q4V64_32485); succinate dehydrogenase membrane anchor subunit: Q4V64_32480.
- Ubiquinone + NADH + H+ => Ubiquinol + NAD+. Ubiquinone + NADH + H+ + 4 H+ <=> Ubiquinol + NAD+ + 4 H+ (R11945, EC 7.1.1.2). Catalysed by NADH-quinone oxidoreductase subunit A: Q4V64_04685, Q4V64_30625, Q4V64_30925; NADH-quinone oxidoreductase subunit B: Q4V64_30630, Q4V64_30930; NADH-quinone oxidoreductase subunit C: Q4V64_30635, Q4V64_30935; NADH-quinone oxidoreductase subunit D: Q4V64_29720, Q4V64_30640; NADH-quinone oxidoreductase subunit E: nuoE (Q4V64_30645); NADH-quinone oxidoreductase subunit F: nuoF (Q4V64_30650), Q4V64_43540, Q4V64_45980; NADH-quinone oxidoreductase subunit G: Q4V64_30655; NADH-quinone oxidoreductase subunit H: Q4V64_04700, nuoH (Q4V64_30660), Q4V64_30940; NADH-quinone oxidoreductase subunit I: nuoI (Q4V64_30665), Q4V64_30945; NADH-quinone oxidoreductase subunit J: Q4V64_04705, Q4V64_30670, Q4V64_30950; NADH-quinone oxidoreductase subunit K: nuoK (Q4V64_30675); NADH-quinone oxidoreductase subunit L: Q4V64_04715, nuoL (Q4V64_30680), Q4V64_30960; NADH-quinone oxidoreductase subunit M: Q4V64_04720, Q4V64_30685, Q4V64_30965; NADH-quinone oxidoreductase subunit N: Q4V64_04725, nuoN (Q4V64_30690), Q4V64_30970; NAD(P)H-quinone oxidoreductase subunit 4L: nuoK (Q4V64_04710).

## Other genes on the map
- Q4V64_15790: FAD-dependent oxidoreductase [K03885; EC 1.6.5.9]
- Q4V64_20640: NAD(P)/FAD-dependent oxidoreductase [K03885; EC 1.6.5.9]
- Q4V64_24405: NAD(P)/FAD-dependent oxidoreductase [K03885; EC 1.6.5.9]
- Q4V64_27405: FAD-dependent oxidoreductase [K03885; EC 1.6.5.9]
- Q4V64_52200: NAD(P)/FAD-dependent oxidoreductase [K03885; EC 1.6.5.9]
- Q4V64_13390: Rieske 2Fe-2S domain-containing protein [K03890; EC 7.1.1.8]
- Q4V64_12725: cytochrome bc complex cytochrome b subunit [K03891; EC 7.1.1.8]
- Q4V64_13385: cytochrome bc complex cytochrome b subunit [K03891; EC 7.1.1.8]
- Q4V64_03135: cytochrome bc complex cytochrome b subunit [K03891; EC 7.1.1.8]
- Q4V64_03275: cytochrome bc complex cytochrome b subunit [K03891; EC 7.1.1.8]
- Q4V64_13395: c-type cytochrome [K03889; EC 7.1.1.8]
- Q4V64_12090: heme o synthase [K02257; EC 2.5.1.141]
- Q4V64_13415: cytochrome c oxidase subunit 4 [K27109; EC 7.1.1.9]
- Q4V64_13400: heme-copper oxidase subunit III [K02276; EC 7.1.1.9]
- ctaD (Q4V64_10815): cytochrome c oxidase subunit I [K02274; EC 7.1.1.9]
- ctaD (Q4V64_13420): cytochrome c oxidase subunit I [K02274; EC 7.1.1.9]
- ctaD (Q4V64_50430): cytochrome c oxidase subunit I [K02274; EC 7.1.1.9]
- ctaD (Q4V64_03125): cytochrome c oxidase subunit I [K02274; EC 7.1.1.9]
- coxB (Q4V64_13425): cytochrome c oxidase subunit II [K02275; EC 7.1.1.9]
- Q4V64_12070: COX15/CtaA family protein [K02259; EC 1.17.99.9]
- Q4V64_25605: cytochrome ubiquinol oxidase subunit I [K00425; EC 7.1.1.7]
- Q4V64_43070: cytochrome ubiquinol oxidase subunit I [K00425; EC 7.1.1.7]
- cydB (Q4V64_25600): cytochrome d ubiquinol oxidase subunit II [K00426; EC 7.1.1.7]
- cydB (Q4V64_43075): cytochrome d ubiquinol oxidase subunit II [K00426; EC 7.1.1.7]
- atpA (Q4V64_36010): F0F1 ATP synthase subunit alpha [K02111; EC 7.1.2.2, 7.2.2.1]
- atpD (Q4V64_36020): F0F1 ATP synthase subunit beta [K02112; EC 7.1.2.2, 7.2.2.1]
- Q4V64_36015: F0F1 ATP synthase subunit gamma [K02115]
- Q4V64_36005: F0F1 ATP synthase subunit delta [K02113]
- Q4V64_36025: F0F1 ATP synthase subunit epsilon [K02114]
- atpB (Q4V64_35990): F0F1 ATP synthase subunit A [K02108]
- Q4V64_36000: F0F1 ATP synthase subunit B [K02109]
- atpE (Q4V64_35995): ATP synthase F0 subunit C [K02110]
- Q4V64_43270: V-type ATP synthase subunit A [K02117; EC 7.1.2.2, 7.2.2.1]
- Q4V64_43265: V-type ATP synthase subunit B [K02118]
- Q4V64_43260: V-type ATP synthase subunit D [K02120]
- Q4V64_43290: V-type ATPase 116kDa subunit family protein [K02123]
- Q4V64_43285: ATP synthase subunit C [K02124]
- Q4V64_29630: inorganic diphosphatase [K01507; EC 3.6.1.1]
- Q4V64_24170: RNA degradosome polyphosphate kinase [K00937; EC 2.7.4.1]
- ppk2 (Q4V64_05165): polyphosphate kinase 2 [K22468; EC 2.7.4.34]
- ppk2 (Q4V64_35135): polyphosphate kinase 2 [K22468; EC 2.7.4.34]

## Modules complete in this genome
- NADH:quinone oxidoreductase, prokaryotes (M00144)
- Succinate dehydrogenase, prokaryotes (M00149)
- Cytochrome bc1 complex respiratory unit (M00151)
- Cytochrome c oxidase, prokaryotes (M00155)
- F-type ATPase, prokaryotes and chloroplasts (M00157)
